# Vesicle trafficking > post-Golgi trafficking > vesicle tethering > HOPS/CORVET tethering complexes > component VPS16/VCL1

Organism: Vaccinium macrocarpon
Source: MapMan bin assignment (PLAZA 5.0)

Genes assigned to this bin (2):
- vmacro23147
- vmacro08730

Identifier: 22.3.4.9.2
Parent bin: Vesicle trafficking > post-Golgi trafficking > vesicle tethering > HOPS/CORVET tethering complexes
